Regulon: PGSC0003DMG400008352 targets
Species: Solanum tuberosum
Database: PlantRegMap
Method: promoter scan with the factor's binding motif, no further support

Genes with the motif in their promoter (977):
PGSC0003DMG400002576, PGSC0003DMG400017354, PGSC0003DMG400036238, PGSC0003DMG400043953, PGSC0003DMG400041027, PGSC0003DMG400037301, PGSC0003DMG400012129, PGSC0003DMG400039270, PGSC0003DMG400039766, PGSC0003DMG402029142, PGSC0003DMG400008667, PGSC0003DMG400026462, PGSC0003DMG400039577, PGSC0003DMG400030544, PGSC0003DMG400027323, PGSC0003DMG400023637, PGSC0003DMG402005726, PGSC0003DMG400022248, PGSC0003DMG400019976, PGSC0003DMG400041032, PGSC0003DMG400026963, PGSC0003DMG400040040, PGSC0003DMG400008869, PGSC0003DMG400001329, PGSC0003DMG400012703,
PGSC0003DMG400015642, PGSC0003DMG400045918, PGSC0003DMG400002955, PGSC0003DMG400032567, PGSC0003DMG400023379, PGSC0003DMG400038116, PGSC0003DMG400045354, PGSC0003DMG400025008, PGSC0003DMG400040435, PGSC0003DMG400042343, PGSC0003DMG400018564, PGSC0003DMG400034673, PGSC0003DMG400024335, PGSC0003DMG400034855, PGSC0003DMG400018919, PGSC0003DMG400015507, PGSC0003DMG402029257, PGSC0003DMG400044848, PGSC0003DMG400042624, PGSC0003DMG400012480, PGSC0003DMG400045743, PGSC0003DMG400008123, PGSC0003DMG400013311, PGSC0003DMG400000150, PGSC0003DMG400035900,
PGSC0003DMG400021606, PGSC0003DMG400023536, PGSC0003DMG400016281, PGSC0003DMG401002240, PGSC0003DMG400022829, PGSC0003DMG400003002, PGSC0003DMG400044236, PGSC0003DMG400003334, PGSC0003DMG400008507, PGSC0003DMG400022634, PGSC0003DMG400041066, PGSC0003DMG400021807, PGSC0003DMG400043194, PGSC0003DMG400022819, PGSC0003DMG400019123, PGSC0003DMG400012453, PGSC0003DMG400039710, PGSC0003DMG400038072, PGSC0003DMG400012349, PGSC0003DMG400021378, PGSC0003DMG400024166, PGSC0003DMG400038935, PGSC0003DMG400023140, PGSC0003DMG400028430, PGSC0003DMG400024993,
PGSC0003DMG400035069, PGSC0003DMG400042865, PGSC0003DMG400017957, PGSC0003DMG400008940, PGSC0003DMG400002679, PGSC0003DMG400037665, PGSC0003DMG400013192, PGSC0003DMG400035907, PGSC0003DMG401028313, PGSC0003DMG400040655, PGSC0003DMG400028223, PGSC0003DMG400007074, PGSC0003DMG400042149, PGSC0003DMG400017618, PGSC0003DMG400016324, PGSC0003DMG400004088, PGSC0003DMG400024153, PGSC0003DMG400026163, PGSC0003DMG400019290, PGSC0003DMG400045585, PGSC0003DMG400023512, PGSC0003DMG402005575, PGSC0003DMG402006579, PGSC0003DMG400005786, PGSC0003DMG400015992,
PGSC0003DMG400004662, PGSC0003DMG400044452, PGSC0003DMG400043823, PGSC0003DMG400040434, PGSC0003DMG400009501, PGSC0003DMG400002526, PGSC0003DMG400040707, PGSC0003DMG400028630, PGSC0003DMG400003094, PGSC0003DMG400000799, PGSC0003DMG400040591, PGSC0003DMG400001625, PGSC0003DMG400011089, PGSC0003DMG400042736, PGSC0003DMG400001696, PGSC0003DMG400046001, PGSC0003DMG400000396, PGSC0003DMG400019949, PGSC0003DMG400000174, PGSC0003DMG400024826, PGSC0003DMG400005020, PGSC0003DMG400034918, PGSC0003DMG400004985, PGSC0003DMG400039297, PGSC0003DMG401001316,
PGSC0003DMG400000728, PGSC0003DMG400000706, PGSC0003DMG400024760, PGSC0003DMG400003193, PGSC0003DMG401017754, PGSC0003DMG400046795, PGSC0003DMG400006388, PGSC0003DMG402000111, PGSC0003DMG400003712, PGSC0003DMG400044421, PGSC0003DMG400019621, PGSC0003DMG400018569, PGSC0003DMG401010988, PGSC0003DMG400016501, PGSC0003DMG400039660, PGSC0003DMG400020943, PGSC0003DMG400045416, PGSC0003DMG400018605, PGSC0003DMG400018560, PGSC0003DMG400035959, PGSC0003DMG400016634, PGSC0003DMG402024163, PGSC0003DMG400037821, PGSC0003DMG401000083, PGSC0003DMG400042002,
PGSC0003DMG400015640, PGSC0003DMG400009158, PGSC0003DMG400044416, PGSC0003DMG400006991, PGSC0003DMG400030052, PGSC0003DMG400021363, PGSC0003DMG400039949, PGSC0003DMG400020110, PGSC0003DMG400047176, PGSC0003DMG400006733, PGSC0003DMG400008118, PGSC0003DMG400030448, PGSC0003DMG400005773, PGSC0003DMG400034331, PGSC0003DMG400017050, PGSC0003DMG400007204, PGSC0003DMG400020592, PGSC0003DMG400017691, PGSC0003DMG400014907, PGSC0003DMG400046587, PGSC0003DMG400034404, SAR2, PGSC0003DMG400046062, PGSC0003DMG400021414, PGSC0003DMG400022152,
PGSC0003DMG400018323, PGSC0003DMG400036193, PGSC0003DMG401012455, PGSC0003DMG400016665, PGSC0003DMG400012134, PGSC0003DMG400018269, PGSC0003DMG400032145, PGSC0003DMG400015960, PGSC0003DMG400044435, PGSC0003DMG400023564, PGSC0003DMG400014922, PGSC0003DMG400044745, PGSC0003DMG400000806, PGSC0003DMG400040341, PGSC0003DMG400038667, PGSC0003DMG400034770, PGSC0003DMG400027505, PGSC0003DMG400046467, PGSC0003DMG400042031, PGSC0003DMG400018524, PGSC0003DMG400044221, PGSC0003DMG400042942, PGSC0003DMG400021787, PGSC0003DMG400045495, PGSC0003DMG400013092,
PGSC0003DMG400013121, PGSC0003DMG402019061, PGSC0003DMG401013065, PGSC0003DMG400043858, PGSC0003DMG400044115, PGSC0003DMG400029337, PGSC0003DMG400001553, PGSC0003DMG401027561, PGSC0003DMG400012970, PGSC0003DMG400007581, PGSC0003DMG402001159, PGSC0003DMG400011868, PGSC0003DMG400020546, PGSC0003DMG400023059, PGSC0003DMG400021818, PGSC0003DMG400041171, PGSC0003DMG400041701, PGSC0003DMG400037543, PGSC0003DMG403024894, PGSC0003DMG400005849, PGSC0003DMG400005324, PGSC0003DMG400039820, PGSC0003DMG400027878, PGSC0003DMG400003071, PGSC0003DMG400023686,
PGSC0003DMG400007372, PGSC0003DMG400019058, PGSC0003DMG400007764, PGSC0003DMG400024111, PGSC0003DMG400045450, PGSC0003DMG400001772, PGSC0003DMG400038559, PGSC0003DMG400043040, PGSC0003DMG400037576, PGSC0003DMG400012280, PGSC0003DMG402011001, PGSC0003DMG400037915, PGSC0003DMG400027682, PGSC0003DMG400032510, PGSC0003DMG400043652, PGSC0003DMG400018141, PGSC0003DMG400020931, PGSC0003DMG400004854, PGSC0003DMG400015643, PGSC0003DMG400046309, PGSC0003DMG400016504, PGSC0003DMG400035172, PGSC0003DMG400009051, PGSC0003DMG400017562, PGSC0003DMG400005217,
PGSC0003DMG402020176, PGSC0003DMG400029845, PGSC0003DMG400028275, PGSC0003DMG400046954, PGSC0003DMG400019660, PGSC0003DMG401027371, PGSC0003DMG400034369, PGSC0003DMG400046347, PGSC0003DMG400015999, PGSC0003DMG400022254, PGSC0003DMG400009977, PGSC0003DMG400013419, PGSC0003DMG400004699, PGSC0003DMG400035581, PGSC0003DMG400012687, PGSC0003DMG400034954, PGSC0003DMG400002433, PGSC0003DMG401019427, PGSC0003DMG400030721, PGSC0003DMG400011980, PGSC0003DMG401030822, PGSC0003DMG400043251, PGSC0003DMG400024650, PGSC0003DMG400019828, PGSC0003DMG400010415,
PGSC0003DMG400008499, PGSC0003DMG402029354, PGSC0003DMG400020936, PGSC0003DMG400017956, PGSC0003DMG400000827, PGSC0003DMG400014798, PGSC0003DMG400031232, PGSC0003DMG400038012, PGSC0003DMG400034591, PGSC0003DMG402029312, PGSC0003DMG400026307, PGSC0003DMG400041207, PGSC0003DMG400002176, PGSC0003DMG400044502, PGSC0003DMG400040905, PGSC0003DMG400016825, PGSC0003DMG400007995, PGSC0003DMG400021702, PGSC0003DMG400002225, PGSC0003DMG400042177, PGSC0003DMG400008659, PGSC0003DMG400000130, PGSC0003DMG400040405, PGSC0003DMG400037319, PGSC0003DMG400004247,
PGSC0003DMG400007282, PGSC0003DMG400035249, PGSC0003DMG400024032, PGSC0003DMG400016880, PGSC0003DMG400012319, PGSC0003DMG402011202, PGSC0003DMG400019206, PGSC0003DMG400025528, PGSC0003DMG400038160, PGSC0003DMG400009398, PGSC0003DMG400023037, PGSC0003DMG400009401, PGSC0003DMG402000528, PGSC0003DMG400031789, PGSC0003DMG400013314, PGSC0003DMG400007442, PGSC0003DMG400021768, PGSC0003DMG400016782, PGSC0003DMG400007827, PGSC0003DMG400022695, PGSC0003DMG400016165, PGSC0003DMG400034844, PGSC0003DMG400024482, PGSC0003DMG400036402, PGSC0003DMG400011328,
PGSC0003DMG400040540, PGSC0003DMG400047076, PGSC0003DMG400004161, PGSC0003DMG400024149, PGSC0003DMG400010426, PGSC0003DMG400008016, PGSC0003DMG400014406, PGSC0003DMG400041904, PGSC0003DMG400000167, PGSC0003DMG400005736, PGSC0003DMG400034308, PGSC0003DMG400009957, PGSC0003DMG400045817, PGSC0003DMG400043565, PGSC0003DMG400026721, PGSC0003DMG400014699, PGSC0003DMG400023876, PGSC0003DMG400035582, PGSC0003DMG400003717, PGSC0003DMG400024600, PGSC0003DMG400021428, PGSC0003DMG400004885, PGSC0003DMG400009808, PGSC0003DMG400030230, PGSC0003DMG400008817,
PGSC0003DMG400009802, PGSC0003DMG400040265, PGSC0003DMG400031121, PGSC0003DMG400011644, PGSC0003DMG400009877, PGSC0003DMG400023317, PGSC0003DMG400019612, PGSC0003DMG400030893, PGSC0003DMG400025841, PGSC0003DMG400008215, PGSC0003DMG400020826, PGSC0003DMG400021846, PGSC0003DMG400005826, PGSC0003DMG400016308, PGSC0003DMG400034905, PGSC0003DMG400037062, PGSC0003DMG400024047, PGSC0003DMG400007881, PGSC0003DMG400003284, PGSC0003DMG400009097, PGSC0003DMG400016189, PGSC0003DMG400008138, PGSC0003DMG400031139, PGSC0003DMG400023182, PGSC0003DMG400021099,
PGSC0003DMG400021282, PGSC0003DMG400009128, PGSC0003DMG400041638, PGSC0003DMG401009896, PGSC0003DMG400017259, PGSC0003DMG400025393, PGSC0003DMG400030213, PGSC0003DMG400047013, PGSC0003DMG400028156, PGSC0003DMG400006405, PGSC0003DMG400020253, PGSC0003DMG400045233, PGSC0003DMG400026343, PGSC0003DMG400002563, PGSC0003DMG400022186, PGSC0003DMG400047090, PGSC0003DMG400024180, orfB, PGSC0003DMG401008663, PGSC0003DMG400013821, PGSC0003DMG400022219, PGSC0003DMG400002766, PGSC0003DMG402021989, PGSC0003DMG400035087, PGSC0003DMG400027600,
PGSC0003DMG400002233, PGSC0003DMG400008598, PGSC0003DMG400038740, PGSC0003DMG400023560, PGSC0003DMG400017949, PGSC0003DMG400019414, PGSC0003DMG400030318, PGSC0003DMG402004870, PGSC0003DMG400035153, PGSC0003DMG400027428, PGSC0003DMG400046780, PGSC0003DMG400038003, PGSC0003DMG400034322, PGSC0003DMG400020475, PGSC0003DMG402020263, PGSC0003DMG400008124, PGSC0003DMG400018429, PGSC0003DMG400004717, PGSC0003DMG400020009, PGSC0003DMG400023074, PGSC0003DMG400035352, PGSC0003DMG400005891, PGSC0003DMG400027808, PGSC0003DMG401002349, PGSC0003DMG400004348,
PGSC0003DMG400017420, PGSC0003DMG400006122, PGSC0003DMG401026940, PGSC0003DMG400005659, PGSC0003DMG400019813, PGSC0003DMG400005795, PGSC0003DMG400042464, PGSC0003DMG400042538, PGSC0003DMG400013692, PGSC0003DMG400024803, PGSC0003DMG400007913, PGSC0003DMG400001802, PGSC0003DMG402008890, PGSC0003DMG400025105, PGSC0003DMG400034436, PGSC0003DMG402028319, PGSC0003DMG400040219, PGSC0003DMG400016956, PGSC0003DMG400007090, PGSC0003DMG400035246, PGSC0003DMG400001026, PGSC0003DMG400002239, PGSC0003DMG400046257, PGSC0003DMG400007145, PGSC0003DMG402002683,
PGSC0003DMG400012672, PGSC0003DMG402019086, PGSC0003DMG400042114, PGSC0003DMG400005151, PGSC0003DMG400010230, PGSC0003DMG400018669, PGSC0003DMG400025002, PGSC0003DMG400021855, PGSC0003DMG400023353, PGSC0003DMG400039595, PGSC0003DMG400028205, PGSC0003DMG400044874, PGSC0003DMG400024346, PGSC0003DMG400011816, PGSC0003DMG400039813, PGSC0003DMG402018896, PGSC0003DMG400029851, PGSC0003DMG400007196, PGSC0003DMG400014230, PGSC0003DMG403027860, PGSC0003DMG400044174, PGSC0003DMG400017643, PGSC0003DMG400023689, PGSC0003DMG400009940, PGSC0003DMG400035690,
PGSC0003DMG400032276, PGSC0003DMG401001724, PGSC0003DMG400006918, PGSC0003DMG400012917, PGSC0003DMG400002483, PGSC0003DMG400044522, PGSC0003DMG400033680, PGSC0003DMG400008142, PGSC0003DMG400021535, PGSC0003DMG400036441, POTLX-3, PGSC0003DMG400024773, PGSC0003DMG400014166, PGSC0003DMG400019480, PGSC0003DMG400024799, PGSC0003DMG400003638, PGSC0003DMG400010062, PGSC0003DMG400015424, PGSC0003DMG400004055, PGSC0003DMG401016399, PGSC0003DMG400028792, PGSC0003DMG400031786, PGSC0003DMG400000080, PGSC0003DMG400013838, PGSC0003DMG400027150,
PGSC0003DMG400046922, PGSC0003DMG400042340, PGSC0003DMG400020283, PGSC0003DMG400022887, PGSC0003DMG400041616, PGSC0003DMG400021427, PGSC0003DMG400035504, PGSC0003DMG400045867, PGSC0003DMG402021510, PGSC0003DMG401002701, PGSC0003DMG400026401, PGSC0003DMG400029751, PGSC0003DMG401017193, PGSC0003DMG400002383, PGSC0003DMG400029407, PGSC0003DMG400045670, PGSC0003DMG400012184, PGSC0003DMG400029387, PGSC0003DMG400009947, PGSC0003DMG400038038, PGSC0003DMG400001736, PGSC0003DMG400021302, PGSC0003DMG400008488, PGSC0003DMG400016515, PGSC0003DMG400037202,
PGSC0003DMG400036138, PGSC0003DMG400032139, PGSC0003DMG400009124, PGSC0003DMG400044375, PGSC0003DMG400028502, PGSC0003DMG400021285, PGSC0003DMG400031150, PGSC0003DMG401014290, PGSC0003DMG400040206, PGSC0003DMG400021990, PGSC0003DMG400046448, PGSC0003DMG400019271, PGSC0003DMG400012452, PGSC0003DMG400013716, PGSC0003DMG400041127, PGSC0003DMG400034122, PGSC0003DMG400003000, PGSC0003DMG400043095, PGSC0003DMG400044985, PGSC0003DMG400030890, PGSC0003DMG400033639, PGSC0003DMG400018087, PGSC0003DMG400027009, PGSC0003DMG400035299, PGSC0003DMG400021418,
PGSC0003DMG400020431, PGSC0003DMG400043699, PGSC0003DMG400041796, PGSC0003DMG400005867, PGSC0003DMG400007622, PGSC0003DMG400029760, PGSC0003DMG400016389, PGSC0003DMG400027588, PGSC0003DMG400045555, PGSC0003DMG400045407, PGSC0003DMG400045947, PGSC0003DMG400041423, PGSC0003DMG400039861, PGSC0003DMG400034683, PGSC0003DMG400018182, F3'5'H, PGSC0003DMG400035227, PGSC0003DMG400023930, PGSC0003DMG400008660, PGSC0003DMG400028373, PGSC0003DMG401026992, PGSC0003DMG402008903, PGSC0003DMG401008010, PGSC0003DMG400025659, PGSC0003DMG400000753,
PGSC0003DMG400009184, PGSC0003DMG400027602, PGSC0003DMG400031261, PGSC0003DMG400039918, PGSC0003DMG400011840, PGSC0003DMG402034099, PGSC0003DMG400017527, PGSC0003DMG401004368, PGSC0003DMG400040547, PGSC0003DMG400016673, PGSC0003DMG400042637, PGSC0003DMG400014809, PGSC0003DMG400030733, PGSC0003DMG400039284, PGSC0003DMG400042603, PGSC0003DMG400039913, PGSC0003DMG400022854, PGSC0003DMG400035743, PGSC0003DMG400005677, PGSC0003DMG400016932, PGSC0003DMG400022269, PGSC0003DMG400016361, PGSC0003DMG400028334, PGSC0003DMG400009555, PGSC0003DMG400024836,
PGSC0003DMG400015563, PGSC0003DMG402022702, PGSC0003DMG400013717, PGSC0003DMG400039181, PGSC0003DMG400018645, PGSC0003DMG400037890, PGSC0003DMG402012139, PGSC0003DMG402017733, PGSC0003DMG400019087, PGSC0003DMG401011204, PGSC0003DMG400006620, PGSC0003DMG400020140, PGSC0003DMG401018896, PGSC0003DMG400024887, PGSC0003DMG400010504, PGSC0003DMG403008663, PGSC0003DMG400040503, PGSC0003DMG400012282, PGSC0003DMG400038826, PGSC0003DMG400024915, PGSC0003DMG400021720, PGSC0003DMG400011336, PGSC0003DMG400011503, PGSC0003DMG400015048, PGSC0003DMG400024980,
PGSC0003DMG400017154, PGSC0003DMG401005827, PGSC0003DMG400047113, PGSC0003DMG400043474, PGSC0003DMG402027166, PGSC0003DMG400001867, PGSC0003DMG400008145, PGSC0003DMG402008350, PGSC0003DMG401028319, PGSC0003DMG400046824, PGSC0003DMG400024981, PGSC0003DMG400022037, PGSC0003DMG400018500, PGSC0003DMG400025996, PGSC0003DMG402030729, PGSC0003DMG400036667, PGSC0003DMG400014368, PGSC0003DMG400021558, PGSC0003DMG400044637, PGSC0003DMG400045558, PGSC0003DMG400003828, PGSC0003DMG400006221, PGSC0003DMG400021170, PGSC0003DMG400039547, PGSC0003DMG400009310,
PGSC0003DMG400041724, PGSC0003DMG400044589, PGSC0003DMG400041937, PGSC0003DMG400040449, PGSC0003DMG400014890, PGSC0003DMG400028073, PGSC0003DMG402014514, PGSC0003DMG400035404, PGSC0003DMG400045129, PGSC0003DMG400017261, PGSC0003DMG400013863, PGSC0003DMG400013332, PGSC0003DMG400003305, PGSC0003DMG400004596, PGSC0003DMG400025254, PGSC0003DMG401016404, PGSC0003DMG400009799, PGSC0003DMG400036737, PGSC0003DMG400009907, PGSC0003DMG400037060, PGSC0003DMG400035092, PGSC0003DMG400035800, PGSC0003DMG400027542, PGSC0003DMG400018820, PGSC0003DMG400022762,
PGSC0003DMG401029222, PGSC0003DMG400041221, PGSC0003DMG400035146, PGSC0003DMG400037789, PGSC0003DMG400013614, PGSC0003DMG400010841, PGSC0003DMG400022641, PGSC0003DMG400000998, PGSC0003DMG400042095, PGSC0003DMG400003975, PGSC0003DMG400042623, PGSC0003DMG400008981, PGSC0003DMG400017346, PGSC0003DMG400004356, PGSC0003DMG401013892, PGSC0003DMG402007138, PGSC0003DMG400041538, PGSC0003DMG400039362, PGSC0003DMG400003299, PGSC0003DMG400020521, PGSC0003DMG400035826, PGSC0003DMG400004366, PGSC0003DMG400026386, PGSC0003DMG400006705, PGSC0003DMG400039436,
PGSC0003DMG400045709, PGSC0003DMG400032537, PGSC0003DMG401014514, PGSC0003DMG400046818, PGSC0003DMG400024127, PGSC0003DMG400038767, PGSC0003DMG400042563, PGSC0003DMG400001865, PGSC0003DMG400011143, PGSC0003DMG400026238, PGSC0003DMG400017390, PGSC0003DMG400041213, PGSC0003DMG400016367, PGSC0003DMG402007838, PGSC0003DMG400004538, PGSC0003DMG400006241, PGSC0003DMG400003960, PGSC0003DMG400029965, PGSC0003DMG400026941, PGSC0003DMG400020812, PGSC0003DMG400018162, PGSC0003DMG400003844, PGSC0003DMG401024921, PGSC0003DMG401008875, PGSC0003DMG400011831,
PGSC0003DMG400042533, PGSC0003DMG401025318, PGSC0003DMG400036089, PGSC0003DMG400024062, PGSC0003DMG400014276, PGSC0003DMG400003461, PGSC0003DMG400005854, PGSC0003DMG403013914, PGSC0003DMG400002360, PGSC0003DMG400036028, PGSC0003DMG400016866, PGSC0003DMG400020114, PGSC0003DMG400028775, PGSC0003DMG400027667, PGSC0003DMG400036129, PGSC0003DMG400023011, PGSC0003DMG400036668, PGSC0003DMG400022160, PGSC0003DMG400005902, PGSC0003DMG401027256, PGSC0003DMG400037011, PGSC0003DMG400032245, PGSC0003DMG400041985, PGSC0003DMG400035338, PGSC0003DMG400028735,
PGSC0003DMG400035911, PGSC0003DMG400018665, PGSC0003DMG400011548, PGSC0003DMG400022353, PGSC0003DMG400014407, PGSC0003DMG400034545, PGSC0003DMG400026567, PGSC0003DMG400037540, PGSC0003DMG400015724, PGSC0003DMG400045219, PGSC0003DMG400006839, PGSC0003DMG400018762, PGSC0003DMG400025839, PGSC0003DMG400018518, PGSC0003DMG400038725, PGSC0003DMG400005293, PGSC0003DMG400024021, PGSC0003DMG400023487, PGSC0003DMG400023388, PGSC0003DMG400046184, PGSC0003DMG400040823, PGSC0003DMG400000616, PGSC0003DMG400015556, PGSC0003DMG400037895, PGSC0003DMG400037056,
PGSC0003DMG400028524, PGSC0003DMG400045412, PGSC0003DMG400007279, PGSC0003DMG400023599, PGSC0003DMG400000442, PGSC0003DMG400000365, PGSC0003DMG400004510, PGSC0003DMG400044266, PGSC0003DMG400009257, PGSC0003DMG400011829, PGSC0003DMG400035482, PGSC0003DMG400001649, PGSC0003DMG400006083, PGSC0003DMG400025502, PGSC0003DMG400003269, PGSC0003DMG400020508, PGSC0003DMG400028637, PGSC0003DMG402024517, PGSC0003DMG402005927, PGSC0003DMG400008024, PGSC0003DMG400040233, PGSC0003DMG400003129, PGSC0003DMG400011216, PGSC0003DMG400003886, PGSC0003DMG400018972,
PGSC0003DMG400040240, PGSC0003DMG400011469, PGSC0003DMG401021193, PGSC0003DMG400022190, PGSC0003DMG402019427, PGSC0003DMG400019653, PGSC0003DMG400028491, PGSC0003DMG400042597, PGSC0003DMG400007232, PGSC0003DMG400025123, PGSC0003DMG400012257, PGSC0003DMG400036426, PGSC0003DMG400045904, PGSC0003DMG400033903, PGSC0003DMG400026987, PGSC0003DMG400035096, PGSC0003DMG400038416, PGSC0003DMG400002500, PGSC0003DMG400000194, PGSC0003DMG400007060, PGSC0003DMG400038891, PGSC0003DMG400036130, PGSC0003DMG400041996, PGSC0003DMG400015579, PGSC0003DMG400045996,
PGSC0003DMG400034951, PGSC0003DMG400007359, PGSC0003DMG401019261, PGSC0003DMG400034523, PGSC0003DMG400030701, PGSC0003DMG400034408, PGSC0003DMG400018418, PGSC0003DMG400034809, PGSC0003DMG400045318, PGSC0003DMG400039345, PGSC0003DMG400017954, PGSC0003DMG400006993, PGSC0003DMG400034466, PGSC0003DMG400008512, PGSC0003DMG400031074, PGSC0003DMG400001847, PGSC0003DMG400003981, PGSC0003DMG400045794, PGSC0003DMG400023164, PGSC0003DMG401018005, PGSC0003DMG402003893, PGSC0003DMG400005037, PGSC0003DMG400003001, PGSC0003DMG400020209, PGSC0003DMG400006486,
PGSC0003DMG400012236, PGSC0003DMG400003291, PGSC0003DMG400047048, PGSC0003DMG400042237, PGSC0003DMG400006959, PGSC0003DMG400037669, PGSC0003DMG400001460, PGSC0003DMG400021516, PGSC0003DMG400010340, PGSC0003DMG400028833, PGSC0003DMG400011695, PGSC0003DMG400002922, PGSC0003DMG400001445, PGSC0003DMG400036116, PGSC0003DMG400004604, PGSC0003DMG400009168, PGSC0003DMG400009623, PGSC0003DMG400029730, PGSC0003DMG400001496, PGSC0003DMG400010179, PGSC0003DMG400023528, PGSC0003DMG400021452, PGSC0003DMG402015362, PGSC0003DMG400019510, PGSC0003DMG400012174,
PGSC0003DMG400027997, PGSC0003DMG400034775, PGSC0003DMG400002819, PGSC0003DMG400023144, PGSC0003DMG400039759, PGSC0003DMG400031151, PGSC0003DMG400013918, PGSC0003DMG400036751, PGSC0003DMG400006866, PGSC0003DMG402023336, PGSC0003DMG400015964, PGSC0003DMG400009793, PGSC0003DMG400015639, PGSC0003DMG400001117, PGSC0003DMG400034705, PGSC0003DMG401008890, PGSC0003DMG400017543, PGSC0003DMG400039083, PGSC0003DMG400042121, PGSC0003DMG400004706, PGSC0003DMG400007676, PGSC0003DMG400005757, PGSC0003DMG400026305, PGSC0003DMG400038976, PGSC0003DMG400042489,
PGSC0003DMG400041517, PGSC0003DMG400021520, PGSC0003DMG401022737, PGSC0003DMG400017969, PGSC0003DMG400027135, PGSC0003DMG400024109, PGSC0003DMG400016415, PGSC0003DMG400014996, PGSC0003DMG401013254, PGSC0003DMG400035231, PGSC0003DMG400009887, PGSC0003DMG400025384, PGSC0003DMG400007144, PGSC0003DMG400040218, PGSC0003DMG400009701, PGSC0003DMG400024370, PGSC0003DMG400026142, PGSC0003DMG400046511, PGSC0003DMG400000398, PGSC0003DMG400014169, PGSC0003DMG400029273, PGSC0003DMG400042700, PGSC0003DMG402028532, AMYA1, PGSC0003DMG402022600,
PGSC0003DMG400025894, PGSC0003DMG400026214, PGSC0003DMG400008158, PGSC0003DMG400046584, PGSC0003DMG400005282, PGSC0003DMG400012341, PGSC0003DMG400018466, PGSC0003DMG400038551, PGSC0003DMG400042214, PGSC0003DMG400021259, PGSC0003DMG400012489, PGSC0003DMG400017919, PGSC0003DMG400004204, PGSC0003DMG400039957, PGSC0003DMG400044652, PGSC0003DMG400045651, PGSC0003DMG400015112, PGSC0003DMG400012722, PGSC0003DMG400039615, PGSC0003DMG400000462, PGSC0003DMG400002014, PGSC0003DMG400039202, PGSC0003DMG400040120, PGSC0003DMG400027891, PGSC0003DMG400026465,
PGSC0003DMG400009499, PGSC0003DMG400004838, PGSC0003DMG400035883, PGSC0003DMG402017626, PGSC0003DMG400036590, PGSC0003DMG400044264, PGSC0003DMG402013333, PGSC0003DMG400045203, PGSC0003DMG400028209, PGSC0003DMG400026702, PGSC0003DMG400017589, PGSC0003DMG400026583, PGSC0003DMG400003569, PGSC0003DMG400034774, PGSC0003DMG400030185, PGSC0003DMG400001765, PGSC0003DMG401013914, PGSC0003DMG400000159, PGSC0003DMG401002122, PGSC0003DMG400045910, PGSC0003DMG400005408, PGSC0003DMG400042818, PGSC0003DMG400021171, PGSC0003DMG401026234, PGSC0003DMG400044469,
PGSC0003DMG400000889, PGSC0003DMG402032495
